A KEGG organism pathway
Organism: Metabacillus elymi (Prokaryotes > Bacteria > Bacilli > Metabacillus)
Projected from a reference pathway through KEGG orthologs, so not all of it need apply to this organism.

Reactions
Benzamide => Benzoate. Benzamide + H2O <=> Benzoate + Ammonia (R05590, EC 3.5.1.4). Catalysed by amidase: HUW50_12995.
3-Hydroxy-5-oxohexanoate => 3-Hydroxy-5-oxohexanoyl-CoA. 3-Hydroxy-5-oxohexanoate + Acetyl-CoA <=> 3-Hydroxy-5-oxohexanoyl-CoA + Acetate (R07832, EC 2.8.3.8). Catalysed by acetate CoA/acetoacetate CoA-transferase alpha subunit: HUW50_16855; acetate CoA/acetoacetate CoA-transferase beta subunit: HUW50_16860.

Name of this pathway: Aminobenzoate degradation - Metabacillus elymi
KEGG pathway meku00627
Class: Metabolism > Xenobiotics biodegradation and metabolism
